A KEGG organism pathway
Organism: Gemella morbillorum (Prokaryotes > Bacteria > Bacilli > Gemella)
Derived from the reference map by orthology, which does not show that the pathway is active here.

Reactions
  L-Asparaginyl-tRNA(Asn) => L-Aspartyl-tRNA(Asn). L-Asparaginyl-tRNA(Asn) + L-Glutamate + Orthophosphate + ADP <=> L-Aspartyl-tRNA(Asn) + L-Glutamine + ATP + H2O (R04212, EC 6.3.5.6). Catalysed by aspartyl-tRNA(Asn)/glutamyl-tRNA(Gln) amidotransferase subunit A: gatA_2 (NCTC11323_00767); aspartyl-tRNA(Asn)/glutamyl-tRNA(Gln) amidotransferase subunit B: gatB (NCTC11323_00768); aspartyl-tRNA(Asn)/glutamyl-tRNA(Gln) amidotransferase subunit C: gatC (NCTC11323_00766).
  L-Glutamate => L-Glutamyl-tRNA(Gln). ATP + L-Glutamate + tRNA(Gln) <=> AMP + Diphosphate + L-Glutamyl-tRNA(Gln) (R03651, EC 6.1.1.24). Catalysed by nondiscriminating glutamyl-tRNA synthetase: gltX (NCTC11323_00748).
  Glutaminyl-tRNA => L-Glutamyl-tRNA(Gln). Glutaminyl-tRNA + L-Glutamate + Orthophosphate + ADP <=> L-Glutamyl-tRNA(Gln) + L-Glutamine + ATP + H2O (R03905, EC 6.3.5.7). Catalysed by aspartyl-tRNA(Asn)/glutamyl-tRNA(Gln) amidotransferase subunit A: gatA_2; aspartyl-tRNA(Asn)/glutamyl-tRNA(Gln) amidotransferase subunit B: gatB; aspartyl-tRNA(Asn)/glutamyl-tRNA(Gln) amidotransferase subunit C: gatC.
  L-Glutamate => L-Glutamyl-tRNA(Glu). tRNA(Glu) + L-Glutamate + ATP <=> L-Glutamyl-tRNA(Glu) + Diphosphate + AMP (R05578, EC 6.1.1.24). Catalysed by nondiscriminating glutamyl-tRNA synthetase: gltX.

Other genes on the map
  NCTC11323_00009: tRNA-Ala [K14218]
  NCTC11323_00190: tRNA-Ala [K14218]
  NCTC11323_00188: tRNA-Arg [K14219]
  NCTC11323_00683: tRNA-Arg [K14219]
  NCTC11323_00468: tRNA-Asn [K14220]
  NCTC11323_00728: tRNA-Asn [K14220]
  NCTC11323_01441: tRNA-Asn [K14220]
  NCTC11323_00195: tRNA-Asp [K14221]
  NCTC11323_00731: tRNA-Asp [K14221]
  NCTC11323_00984: tRNA-Cys [K14222]
  NCTC11323_01437: tRNA-Gln [K14223]
  NCTC11323_00730: tRNA-Glu [K14224]
  NCTC11323_01435: tRNA-Glu [K14224]
  NCTC11323_01440: tRNA-Glu [K14224]
  NCTC11323_00006: tRNA-Gly [K14225]
  NCTC11323_00186: tRNA-Gly [K14225]
  NCTC11323_00467: tRNA-Gly [K14225]
  NCTC11323_00733: tRNA-His [K14226]
  NCTC11323_00985: tRNA-His [K14226]
  NCTC11323_00008: tRNA-Ile [K14227]
  NCTC11323_00185: tRNA-Leu [K14228]
  NCTC11323_00187: tRNA-Leu [K14228]
  NCTC11323_00252: tRNA-Leu [K14228]
  NCTC11323_00184: tRNA-Lys [K14229]
  NCTC11323_01436: tRNA-Lys [K14229]
  NCTC11323_00191: tRNA-Met [K14230]
  NCTC11323_00192: tRNA-Met [K14230]
  NCTC11323_00194: tRNA-Met [K14230]
  NCTC11323_00196: tRNA-Phe [K14231]
  NCTC11323_00732: tRNA-Phe [K14231]
  NCTC11323_00189: tRNA-Pro [K14232]
  NCTC11323_00193: tRNA-Ser [K14233]
  NCTC11323_00729: tRNA-Ser [K14233]
  NCTC11323_00183: tRNA-Thr [K14234]
  NCTC11323_00197: tRNA-Thr [K14234]
  NCTC11323_01548: tRNA-Thr [K14234]
  NCTC11323_00199: tRNA-Trp [K14235]
  NCTC11323_00198: tRNA-Tyr [K14236]
  NCTC11323_01438: tRNA-Tyr [K14236]
  NCTC11323_00182: tRNA-Val [K14237]
  NCTC11323_01439: tRNA-Val [K14237]
  NCTC11323_00227: tRNA-Sec [K14238]

The pathway described above: Aminoacyl-tRNA biosynthesis - Gemella morbillorum
KEGG pathway gmo00970
Class: Genetic Information Processing > Translation
